Pathway: Sulfur metabolism - Caldicellulosiruptor obsidiansis
KEGG pathway cob00920
Organism: Caldicellulosiruptor obsidiansis (Prokaryotes > Bacteria > other Bacillota > Caldicellulosiruptor)
Derived from the reference map by orthology, which does not show that the pathway is active here.
Class: Metabolism > Energy metabolism

Sulfur is an essential element for life and the metabolism of organic sulfur compounds plays an important role in the global sulfur cycle. Sulfur occurs in various oxidation states ranging from +6 in sulfate to -2 in sulfide (H2S). Sulfate reduction can occur in both an energy consuming assimilatory pathway and an energy producing dissimilatory pathway. The assimilatory pathway, which is found in a wide range of organisms, produces reduced sulfur compounds for the biosynthesis of S-containing amino acids and does not lead to direct excretion of sulfide. In the dissimilatory pathway, which is restricted to obligatory anaerobic bacterial and archaeal lineages, sulfate (or sulfur) is the terminal electron acceptor of the respiratory chain producing large quantities of inorganic sulfide. Both pathways start from the activation of sulfate by reaction with ATP to form adenylyl sulfate (APS). In the assimilatory pathway APS is converted to 3'-phosphoadenylyl sulfate (PAPS) and then reduced to sulfite, and sulfite is further reduced to sulfide by the assimilatory sulfite reductase. In the dissimilatory pathway APS is directly reduced to sulfite, and sulfite is further reduced to sulfide by the dissimilatory sulfite reductase. The capacity for oxidation of sulfur is quite widespread among bacteria and archaea, comprising phototrophs and chemolithoautotrophs. The SOX (sulfur-oxidation) system is a well-known sulfur oxidation pathway and is found in both photosynthetic and non-photosynthetic sulfur-oxidizing bacteria. Green sulfur bacteria and purple sulfur bacteria carry out anoxygenic photosynthesis with reduced sulfur compounds such as sulfide and elemental sulfur, as well as thiosulfate (in some species with the SOX system), as the electron donor for photoautotrophic growth. In some chemolithoautotrophic sulfur oxidizers (such as Thiobacillus denitrificans), it has been suggested that dissimilatory sulfur reduction enzymes operate in the reverse direction, forming a sulfur oxidation pathway from sulfite to APS and then to sulfate.

## Cysteine biosynthesis, serine => cysteine (module M00021, complete in this genome)
1) L-Serine => O-Acetyl-L-serine. L-Serine + Acetyl-CoA <=> O-Acetyl-L-serine + CoA (R00586, EC 2.3.1.30). Catalysed by serine O-acetyltransferase: COB47_2027.
2) O-Acetyl-L-serine + Hydrogen sulfide => L-Cysteine. O-Acetyl-L-serine + Hydrogen sulfide <=> L-Cysteine + Acetate (R00897, EC 2.5.1.47). Catalysed by cysteine synthase: COB47_0967.

## Further reactions
3'-Phosphoadenylyl sulfate => Adenylyl sulfate. 3'-Phosphoadenylyl sulfate + H2O <=> Adenylyl sulfate + Orthophosphate (R00508, EC 3.1.3.7). Catalysed by bifunctional oligoribonuclease and PAP phosphatase NrnA: COB47_1472.
L-Homoserine => O-Succinyl-L-homoserine. Succinyl-CoA + L-Homoserine <=> CoA + O-Succinyl-L-homoserine (R01777, EC 2.3.1.46). Catalysed by homoserine O-acetyltransferase/O-succinyltransferase: COB47_1408.

## Modules complete in this genome
Cysteine biosynthesis, serine => cysteine (M00021)
